A KEGG organism pathway
Organism: Brachyspira intermedia (Prokaryotes > Bacteria > Spirochaetota > Brachyspira)
The steps and any description are KEGG's general ones. This genome's genes are matched to them by orthology.

[Interactions and regulation (reference wiring, genes placed by orthology)]
- Key: -> activation, -| inhibition, => induced expression, =| repressed expression, --- binding, -+- dissociation, ..> indirect effect, -/- lost interaction, ... state change.
- mtrC --- tolC/Bint_2667 [tolC]
- lpxA -> KDO2-lipid A

[Genes]
- cutF (Bint_2144): lipoprotein involved with copper homeostasis and adhesion [K06079]
- Bint_0814: N-acetylmuramoyl-L-alanine amidase [K01448; EC 3.5.1.28]
- Bint_0373: serine endoprotease [K04771; EC 3.4.21.107]
- mtrC (Bint_2666): membrane fusion protein [K03585]
- tolC (Bint_2493): integral outer membrane protein TolC, efflux pump component [K12340]
- Bint_2667: outer membrane protein [K12340]
- lpxA (Bint_2516): UDP-N-acetylglucosamine acyltransferase [K00677; EC 2.3.1.129]

The pathway described above: Cationic antimicrobial peptide (CAMP) resistance - Brachyspira intermedia
KEGG pathway bip01503
Class: Human Diseases > Drug resistance: antimicrobial

Cationic antimicrobial peptides (CAMPs) play an important role in host defense against microbial infection and are key components of the innate immune response. These are found among all classes of life ranging from prokaryotes to humans. In addition to the natural peptides, thousands of synthetic variants have been produced. CAMPs weaken the integrity of the bacterial inner and outer membranes and subsequently kill bacterial cells. On the other hand, bacteria have developed a number of mechanisms against CAMPs. These resistance mechanisms include decreased affinity to CAMPs by substitution of anionic cell surface constituents with cationic molecules; biosynthesis and crosslinking of cell envelope components; external trapping mechanisms that bind or neutralize the CAMPs by direct secretion of proteins, or the release of CAMPs binding molecules from the host cell surface; membrane efflux pumps; and production of peptidases.
